Poly-(R)-3-hydroxybutanoate biosynthesis in Candidatus Accumulibacter adjunctus

Class: Biopolymer metabolism. Proteins placed by automatic annotation (unreviewed entries).

Other members. Genes: phbC_2 (AW08_00739, A0A011MGD8), AW08_00738 (A0A011NWB4)
